Organism: Homo sapiens

Predicted complexes listed under this subunit:
1. FTH1, NAGLU, [this subunit], RAPSN, SUCLA2, HYOU1 [Compleat, NetworkBlast]
2. TOR1A, NAGLU, [this subunit], PDIA6, DMXL2, UGGT1 [Compleat, NetworkBlast]
3. TOR1A, FTH1, NAGLU, [this subunit], DMXL2, MLX, HYOU1 [Compleat, NetworkBlast]
4. TOR1A, FTH1, CSTF2, NAGLU, [this subunit], DMXL2, HYOU1 [Compleat, NetworkBlast]
5. TOR1A, FTH1, NAGLU, [this subunit], DMXL2, NDUFAF3, HYOU1 [Compleat, NetworkBlast]
6. TOR1A, FTH1, AZU1, NAGLU, [this subunit], RAPSN, DMXL2, UGGT1, HYOU1 [Compleat, NetworkBlast]
7. MANBA, ADAM10, PLXNB2, CRLF1, GUSB, GAA, ALPG, IGF2R, COL6A2, PDIA4, HLA-E, HSP90B1, NAGA, PAM, PCSK6, CHRNA5, GALNS, PRCP, ECE1, MAN2A2, SGSH, NAGLU, LAMB2, NOMO3, NAAA, PLAUR, MGAT5, [this subunit], LAMB3, FAT1, GANAB, TAFAZZIN, MAN2A1, POFUT4, CERCAM, SEL1L3, GALNT18, POGLUT2, DHFR2, P3H3, CHPF, LARGE2, SUMF1, POGLUT1, P3H4, PIGT, FKBP10, DCBLD2, SDF2, LGMN, AGPAT1, FUCA2, EDEM3, TOR3A, CACNA2D2, CELSR1, SEL1L, MAN2B2, LOXL2, HYOU1 [hu.MAP3]
8. MANBA, ADAM10, PLXNB2, CRLF1, CLSTN1, NXPH4, GBA1, GUSB, ALPI, ALPG, PDIA4, HSP90B1, ARSA, ARSB, NAGA, SMPD1, PAM, IDS, PCSK6, CHRNA5, GALNS, IDUA, PRCP, ECE1, MAN2A2, SERPINH1, SGSH, NAGLU, LAMB2, NOMO3, B4GALNT1, NAAA, MFGE8, MGAT5, ST3GAL4, [this subunit], ADAM15, LAMB3, FAT1, GANAB, MBTPS1, NOMO1, SGCB, MAN2A1, POFUT4, EOGT, CERCAM, SEL1L3, GALNT18, POGLUT2, ARSK, CD109, OAF, FRAS1, P3H3, CHPF, LARGE2, POMGNT2, SUMF1, POGLUT1, PCSK9, CHST14, PTPRU, P3H4, PCSK5, EXT2, PIGT, FKBP10, ERLEC1, IL17RA, ART5, HS6ST2, DCBLD2, SDF2, LGMN, AGPAT1, CLSTN3, LRFN3, FUCA2, CHID1, CNTNAP3, EDEM3, TOR3A, CHST12, CACNA2D2, CELSR1, UGGT2, CEMIP2, PLXNA1, JAG2, MAN2B2, LOXL2, HYOU1 [hu.MAP3]

Subunit: DNAJC3